Pathway: O-Antigen nucleotide sugar biosynthesis - Metabacillus endolithicus
KEGG pathway menl00541
Organism: Metabacillus endolithicus (Prokaryotes > Bacteria > Bacilli > Metabacillus)
Derived from the reference map by orthology, which does not show that the pathway is active here.
Class: Metabolism > Glycan biosynthesis and metabolism

Reactions
* UDP-N-acetyl-alpha-D-glucosamine => UDP-2-acetamido-4-dehydro-2,6-dideoxyglucose. UDP-N-acetyl-alpha-D-glucosamine <=> UDP-2-acetamido-4-dehydro-2,6-dideoxyglucose + H2O (R10266, EC 4.2.1.135). Catalysed by UDP-N-acetylglucosamine 4,6-dehydratase: MVE64_05360.
* UDP-glucose => UDP-glucuronate. UDP-glucose + H2O + 2 NAD+ <=> UDP-glucuronate + 2 NADH + 2 H+ (R00286, EC 1.1.1.22). Catalysed by UDPglucose 6-dehydrogenase: MVE64_11575.
* UDP-N-acetyl-alpha-D-glucosamine => UDP-N-acetyl-2-amino-2-deoxy-D-glucuronate. UDP-N-acetyl-alpha-D-glucosamine + 2 NAD+ + H2O <=> UDP-N-acetyl-2-amino-2-deoxy-D-glucuronate + 2 NADH + 2 H+ (R00421, EC 1.1.1.136). Catalysed by UDP-N-acetyl-D-glucosamine dehydrogenase: MVE64_10705.
* UDP-2,3-diacetamido-2,3-dideoxy-alpha-D-glucuronate <=> UDP-2,3-diacetamido-2,3-dideoxy-alpha-D-mannuronate (R09600, EC 5.1.3.23). Catalysed by UDP-GlcNAc3NAcA epimerase: wecB (MVE64_10685).
* UDP-N-acetyl-alpha-D-glucosamine <=> UDP-N-acetyl-D-mannosamine (R00420, EC 5.1.3.14). Catalysed by UDP-N-acetylglucosamine 2-epimerase (non-hydrolysing): wecB.
* D-Glucose 1-phosphate <=> UDP-glucose. UTP + D-Glucose 1-phosphate <=> Diphosphate + UDP-glucose (R00289, EC 2.7.7.9). Catalysed by UTP--glucose-1-phosphate uridylyltransferase: galU (MVE64_05355), galU (MVE64_11580).
* N-Acetyl-alpha-D-glucosamine 1-phosphate => UDP-N-acetyl-alpha-D-glucosamine. UTP + N-Acetyl-alpha-D-glucosamine 1-phosphate <=> Diphosphate + UDP-N-acetyl-alpha-D-glucosamine (R00416, EC 2.7.7.23). Catalysed by bifunctional UDP-N-acetylglucosamine pyrophosphorylase / glucosamine-1-phosphate N-acetyltransferase: glmU (MVE64_13785).

Other genes on the map
* galE (MVE64_05390): UDP-glucose 4-epimerase GalE [K01784; EC 5.1.3.2]
* MVE64_11600: NAD-dependent epimerase/dehydratase family protein [K01784; EC 5.1.3.2]
* galE (MVE64_12540): UDP-glucose 4-epimerase GalE [K01784; EC 5.1.3.2]
* manA (MVE64_10030): mannose-6-phosphate isomerase, class I [K01809; EC 5.3.1.8]
* manA (MVE64_19065): mannose-6-phosphate isomerase, class I [K01809; EC 5.3.1.8]
